Organism: Saccharum spontaneum
Source: MapMan bin assignment (PLAZA 5.0)

Genes assigned to this bin (4):
Sspon.03G0013740-1A, Sspon.03G0013740-1P, Sspon.03G0013740-2B, Sspon.03G0013740-3C

MapMan bin: Protein modification > lipidation > glycophosphatidylinositol (GPI) anchor addition > GPI pre-assembly > mannosyltransferase-II (PIG-V)
Identifier: 18.3.4.1.4
Parent bin: Protein modification > lipidation > glycophosphatidylinositol (GPI) anchor addition > GPI pre-assembly
